Glycolysis in Sitophilus oryzae

Class: Carbohydrate degradation. Proteins placed by automatic annotation (unreviewed entries).

Sub-pathway: D-glyceraldehyde 3-phosphate and glycerone phosphate from D-glucose
Step 1 of 4: hexokinase (EC 2.7.1.1); glucokinase (EC 2.7.1.2); mannokinase (EC 2.7.1.7). Genes: LOC115881954 (A0A6J2XVK6), LOC115886799 (A0A6J2YGE3)
  D-glucose + ATP = D-glucose 6-phosphate + ADP + H(+) [RHEA:17825]
  a D-hexose + ATP = a D-hexose 6-phosphate + ADP + H(+) [RHEA:22740]
  D-fructose + ATP = D-fructose 6-phosphate + ADP + H(+) [RHEA:16125]
  D-mannose + ATP = D-mannose 6-phosphate + ADP + H(+) [RHEA:11028]
Step 2 of 4: glucose-6-phosphate isomerase (EC 5.3.1.9). Genes: LOC115888916 (A0A6J2YKW8)
  alpha-D-glucose 6-phosphate = beta-D-fructose 6-phosphate [RHEA:11816]
Step 3 of 4: 6-phosphofructokinase (EC 2.7.1.11). Genes: LOC115887338 (A0A6J2YF94)
  beta-D-fructose 6-phosphate + ATP = beta-D-fructose 1,6-bisphosphate + ADP + H(+) [RHEA:16109]
Step 4 of 4: fructose-bisphosphate aldolase (EC 4.1.2.13). Genes: LOC115875786 (A0A6J2X7X2)
  beta-D-fructose 1,6-bisphosphate = D-glyceraldehyde 3-phosphate + dihydroxyacetone phosphate [RHEA:14729]

Sub-pathway: D-glyceraldehyde 3-phosphate from glycerone phosphate
Step 1 of 1: triose-phosphate isomerase (EC 5.3.1.1). Genes: LOC115880443 (A0A6J2XQ59)
  D-glyceraldehyde 3-phosphate = dihydroxyacetone phosphate [RHEA:18585]

Sub-pathway: pyruvate from D-glyceraldehyde 3-phosphate
Step 1 of 5: glyceraldehyde-3-phosphate dehydrogenase (phosphorylating) (EC 1.2.1.12); glyceraldehyde-3-phosphate dehydrogenase (NAD(P)(+)) (phosphorylating) (EC 1.2.1.59). Genes: LOC115881082 (A0A6J2XS23), LOC115884087 (A0A6J2Y422), LOC115885021 (A0A6J2Y8W9)
  D-glyceraldehyde 3-phosphate + phosphate + NAD(+) = (2R)-3-phospho-glyceroyl phosphate + NADH + H(+) [RHEA:10300]
Step 2 of 5: phosphoglycerate kinase (EC 2.7.2.3). Genes: LOC115885036 (A0A6J2Y8T5)
  (2R)-3-phosphoglycerate + ATP = (2R)-3-phospho-glyceroyl phosphate + ADP [RHEA:14801]
Step 5 of 5: pyruvate kinase (EC 2.7.1.40). Genes: LOC115882840 (A0A6J2Y211), LOC115887647 (A0A6J2YI67)
  pyruvate + ATP = phosphoenolpyruvate + ADP + H(+) [RHEA:18157]

Not placed at a step:
Other members. Genes: LOC115875642 (A0A6J2X820), LOC115878089 (A0A6J2XGA7)
